Lipid A biosynthesis in Abyssalbus ytuae MT3330

Genome GCF_022807975.1 (Bacteroidota); 9 of 9 orthologous groups present.

- LpxA, Acyl-[acyl carrier protein]--UDP-N-acetylglucosamine O-acyltransferase (COG1043; EC 2.3.1.129): MQE35_RS17610 (WP_255843058.1, 261 aa)
- LpxC, UDP-3-O-acyl-N-acetylglucosamine deacetylase (COG0774; EC 3.5.1.108): MQE35_RS17615 (WP_255843060.1, 468 aa)
- LpxD, UDP-3-O-[3-hydroxymyristoyl] glucosamine N-acyltransferase (COG1044; EC 2.3.1.191): MQE35_RS17600 (WP_255843055.1, 311 aa), MQE35_RS17620 (WP_255843062.1, 342 aa)
- LpxB, Lipid A disaccharide synthetase (COG0763; EC 2.4.1.182): MQE35_RS05365 (WP_255845335.1, 370 aa)
- LpxK, Tetraacyldisaccharide-1-P 4'-kinase (Lipid A 4'-kinase) (COG1663; EC 2.7.1.130): MQE35_RS02310 (WP_255844138.1, 334 aa)
- KdsA, 3-deoxy-D-manno-octulosonic acid (KDO) 8-phosphate synthase (COG2877; EC 2.5.1.55): MQE35_RS12350 (WP_255841726.1, 272 aa)
- KdsB, CMP-2-keto-3-deoxyoctulosonic acid synthetase (COG1212; EC 2.7.7.38): MQE35_RS14950 (WP_255842283.1, 242 aa)
- KdtA, 3-deoxy-D-manno-octulosonic-acid transferase (COG1519; EC 2.4.99.12;EC 2.4.99.13): MQE35_RS07085 (WP_255845669.1, 413 aa)
- LpxP, Palmitoleoyl-ACP: Kdo2-lipid-IV acyltransferase (COG1560; EC 2.3.1.242): MQE35_RS17065 (WP_255842878.1, 297 aa)
